Phospholipid biosynthesis in Methanimicrococcus sp. Es2

Genome GCF_032594435.1 (Euryarchaeota); 4 of 8 orthologous groups present.

- CdsA, CDP-diglyceride synthetase (COG0575; EC 2.7.7.41): MmiEs2_RS01245 (WP_316559625.1, 196 aa)
  a 1,2-diacyl-sn-glycero-3-phosphate + CTP + H(+) = a CDP-1,2-diacyl-sn-glycerol + diphosphate
- Cls, Phosphatidylserine/phosphatidylglycerophosphate/cardiolipin synthase (COG1502; EC 2.7.8.8): MmiEs2_RS07190 (WP_316559187.1, 267 aa), MmiEs2_RS08030 (WP_316559347.1, 491 aa)
  a CDP-1,2-diacyl-sn-glycerol + L-serine = a 1,2-diacyl-sn-glycero-3-phospho-L-serine + CMP + H(+)
- PgsA, Phosphatidylglycerophosphate synthase (COG0558; EC 2.7.8.5): MmiEs2_RS07785 (WP_316559301.1, 233 aa)
  a CDP-1,2-diacyl-sn-glycerol + sn-glycerol 3-phosphate = a 1,2-diacyl-sn-glycero-3-phospho-(1'-sn-glycero-3'-phosphate) + CMP + H(+)
- PgpA, Phosphatidylglycerophosphatase A (COG1267; EC 3.1.3.27): MmiEs2_RS05590 (WP_316558893.1, 179 aa)
  a 1,2-diacyl-sn-glycero-3-phospho-(1'-sn-glycero-3'-phosphate) + H2O = a 1,2-diacyl-sn-glycero-3-phospho-(1'-sn-glycerol) + phosphate
Not found in this genome: PlsB (COG2937), PlsC (COG0204), Psd (COG0688), PgpB (COG0671)
